Fatty acid biosynthesis in Hypholoma sublateritium FD-334 SS-4

Class: Lipid metabolism. Proteins placed by automatic annotation (unreviewed entries).

Member: very-long-chain (3R)-3-hydroxyacyl-CoA dehydratase (EC 4.2.1.134). Genes: HYPSUDRAFT_197964 (A0A0D2LJF8)
  a very-long-chain (3R)-3-hydroxyacyl-CoA = a very-long-chain (2E)-enoyl-CoA + H2O [RHEA:45812]
Member: very-long-chain 3-oxoacyl-CoA reductase (EC 1.1.1.330). Genes: HYPSUDRAFT_68770 (A0A0D2M9J4)
  a very-long-chain (3R)-3-hydroxyacyl-CoA + NADP(+) = a very-long-chain 3-oxoacyl-CoA + NADPH + H(+) [RHEA:48680]
